# Nicotine addiction - Globicephala melas (long-finned pilot whale)
KEGG pathway gmf05033
Organism: Globicephala melas (long-finned pilot whale) (Eukaryotes > Animals > Mammals > Artiodactyla)
Genes are placed on KEGG's reference pathway by orthology. The organism may not use every step.
Class: Human Diseases > Substance dependence

[Interactions and regulation (reference wiring, genes placed by orthology)]
  Acetylcholine activates CHRNA6.
  Nicotine binds CHRNA6.
  4-Aminobutanoate activates GABRA1 group (GABRA1, GABRA6, GABRA3, GABRA5, GABRA2, GABRA4, GABRB2, GABRB3, GABRB1, GABRG2, GABRG3, GABRG1, GABRD, GABRE, GABRQ, GABRP, GABRR1, GABRR2, GABRR3).
  Acetylcholine activates CHRNA4/CHRNB2.
  Nicotine binds CHRNA4/CHRNB2.
  Acetylcholine activates CHRNA7.
  Nicotine activates CHRNA7.
  L-Glutamate activates GRIN1 group (GRIN1, GRIN2A, GRIN2B, GRIN2C, GRIN2D, GRIN3A, GRIN3B) and GRIA1 group (GRIA1, GRIA2, GRIA3, GRIA4).

[Genes]
  CACNA1A (115865532): voltage-dependent calcium channel P/Q type alpha-1A [K04344]
  CHRNA4 (115844481): nicotinic acetylcholine receptor alpha-4 [K04806]
  CHRNA6 (115840915): nicotinic acetylcholine receptor alpha-6 [K04808]
  CHRNA7 (115862733): nicotinic acetylcholine receptor alpha-7 [K04809]
  CHRNB2 (115844748): nicotinic acetylcholine receptor beta-2 [K04813]
  CACNA1B (115842847): voltage-dependent calcium channel N type alpha-1B [K04849]
  GABRA1 (115844263): gamma-aminobutyric acid receptor subunit alpha [K05175]
  GABRA6 (115844269): gamma-aminobutyric acid receptor subunit alpha [K05175]
  GABRA3 (115847286): gamma-aminobutyric acid receptor subunit alpha [K05175]
  GABRA5 (115861952): gamma-aminobutyric acid receptor subunit alpha [K05175]
  GABRA2 (115865727): gamma-aminobutyric acid receptor subunit alpha [K05175]
  GABRA4 (115865728): gamma-aminobutyric acid receptor subunit alpha [K05175]
  GABRB2 (115844287): gamma-aminobutyric acid receptor subunit beta [K05181]
  GABRB3 (115861901): gamma-aminobutyric acid receptor subunit beta [K05181]
  GABRB1 (115865604): gamma-aminobutyric acid receptor subunit beta [K05181]
  GABRD (115858239): gamma-aminobutyric acid receptor subunit delta [K05184]
  GABRE (115847292): gamma-aminobutyric acid receptor subunit epsilon [K05185]
  GABRG2 (115844275): gamma-aminobutyric acid receptor subunit gamma [K05186]
  GABRG3 (115861902): gamma-aminobutyric acid receptor subunit gamma [K05186]
  GABRG1 (115865601): gamma-aminobutyric acid receptor subunit gamma [K05186]
  GABRP (115838731): gamma-aminobutyric acid receptor subunit pi [K05189]
  GABRR1 (115854844): gamma-aminobutyric acid receptor subunit rho [K05190]
  GABRR2 (115854845): gamma-aminobutyric acid receptor subunit rho [K05190]
  GABRR3 (115855673): gamma-aminobutyric acid receptor subunit rho [K05190]
  GABRQ (115847300): gamma-aminobutyric acid receptor subunit theta [K05192]
  GRIA1 (115840796): glutamate receptor 1 [K05197]
  GRIA2 (115858145): glutamate receptor 2 [K05198]
  GRIA3 (115846296): glutamate receptor 3 [K05199]
  GRIA4 (115841684): glutamate receptor 4 [K05200]
  GRIN1 (115842868): glutamate receptor ionotropic, NMDA 1 [K05208]
  GRIN2A (115867575): glutamate receptor ionotropic, NMDA 2A [K05209]
  GRIN2B (115844340): glutamate receptor ionotropic, NMDA 2B [K05210]
  GRIN2C (115842594): glutamate receptor ionotropic, NMDA 2C [K05211]
  GRIN2D (115862224): glutamate receptor ionotropic, NMDA 2D [K05212]
  GRIN3A (115838710): glutamate receptor ionotropic, NMDA 3A [K05213]
  GRIN3B (115846637): glutamate receptor ionotropic, NMDA 3B [K05214]
  SLC17A8 (115852964): MFS transporter, ACS family, solute carrier family 17 (sodium-dependent inorganic phosphate cotransporter), member 6/7/8 [K12302]
  SLC17A6 (115857687): MFS transporter, ACS family, solute carrier family 17 (sodium-dependent inorganic phosphate cotransporter), member 6/7/8 [K12302]
  SLC17A7 (115862162): MFS transporter, ACS family, solute carrier family 17 (sodium-dependent inorganic phosphate cotransporter), member 6/7/8 [K12302]
  SLC32A1 (115839208): solute carrier family 32 (vesicular inhibitory amino acid transporter) [K15015]
